glycolysis II (from fructose 6-phosphate) in Candidatus Alloclostridium intestinigallinarum
Subsystem of Alloclostridium_intestinigallinarum_corn_gapFilled_adapted (ParkinsonLab/Chicken_microbiome), a genome-scale metabolic model of Candidatus Alloclostridium intestinigallinarum. It holds 24 reactions and 6 genes.

- ATP + D-fructose-6-phosphate => H+ + ADP + D-fructose-1,6-bisphosphate in the cytosol. ATP:D-fructose-6-phosphate 1-phosphotransferase (EC 2.7.1.11), encoded by k141_250_911_6.
- D-fructose-1,6-bisphosphate <=> Glyceraldehyde3-phosphate + Glycerone-phosphate in the cytosol. D-fructose-1,6-bisphosphate D-glyceraldehyde-3-phosphate-lyase (glycerone-phosphate-forming) (EC 4.1.2.13, 4.1.2.7), encoded by k141_375_1253_327.
- Glyceraldehyde3-phosphate <=> Glycerone-phosphate in the cytosol. D-glyceraldehyde-3-phosphate aldose-ketose-isomerase (EC 5.3.1.1), encoded by k141_1232_360_1106.
- Sedoheptulose 1,7-bisphosphate <=> Glycerone-phosphate + D-Erythrose4-phosphate in the cytosol. Sedoheptulose 1,7-bisphosphate D-glyceraldehyde-3-phosphate-lyase (EC 4.1.2.13, 4.1.2.7), encoded by k141_375_1253_327.
- D-fructose-1-phosphate <=> Glycerone-phosphate + D-Glyceraldehyde in the cytosol. D-Fructose 1-phosphate D-glyceraldehyde-3-phosphate-lyase (EC 4.1.2.13, 4.1.2.7), encoded by k141_375_1253_327.
- 1,6-di-O-phosphonato-beta-D-fructofuranose <=> Glyceraldehyde3-phosphate + Glycerone-phosphate in the cytosol. beta-D-fructose-1,6-bisphosphate D-glyceraldehyde-3-phosphate-lyase (glycerone-phosphate-forming) (EC 4.1.2.13, 4.1.2.7), encoded by k141_375_1253_327.
- Phosphate + NAD + Glyceraldehyde3-phosphate <=> H+ + NADH + 1,3-Bisphospho-D-glycerate in the cytosol. D-Glyceraldehyde-3-phosphate:NAD+ oxidoreductase(phosphorylating) (EC 1.2.1.12), encoded by k141_375_2751_3794.
- ATP + 3-Phosphoglycerate <=> ADP + 1,3-Bisphospho-D-glycerate in the cytosol. ATP:3-phospho-D-glycerate 1-phosphotransferase (EC 2.7.2.3), encoded by k141_142_1045_5.
- D-fructose-6-phosphate + CTP => H+ + CDP + D-fructose-1,6-bisphosphate in the cytosol. CTP:D-fructose-6-phosphate 1-phosphotransferase (EC 2.7.1.11), encoded by k141_250_911_6.
- UTP + D-fructose-6-phosphate => H+ + UDP + D-fructose-1,6-bisphosphate in the cytosol. UTP:D-fructose-6-phosphate 1-phosphotransferase (EC 2.7.1.11), encoded by k141_250_911_6.
- D-fructose-6-phosphate + ITP => H+ + D-fructose-1,6-bisphosphate + IDP in the cytosol. ITP:D-fructose-6-phosphate 1-phosphotransferase (EC 2.7.1.11), encoded by k141_250_911_6.
- 2-Phospho-D-glycerate <=> 3-Phosphoglycerate in the cytosol. 2-Phospho-D-glycerate 2,3-phosphomutase (EC 5.4.2.12), encoded by k141_772_1885_371.
- ATP + Sedoheptulose7-phosphate => H+ + ADP + Sedoheptulose 1,7-bisphosphate in the cytosol. ATP:Sedoheptulose 7-phosphate 1-phosphotransferase (EC 2.7.1.11), encoded by k141_250_911_6.
- CTP + Sedoheptulose7-phosphate => H+ + CDP + Sedoheptulose 1,7-bisphosphate in the cytosol. CTP:Sedoheptulose 7-phosphate 1-phosphotransferase (EC 2.7.1.11), encoded by k141_250_911_6.
- UTP + Sedoheptulose7-phosphate => H+ + UDP + Sedoheptulose 1,7-bisphosphate in the cytosol. UTP:Sedoheptulose 7-phosphate 1-phosphotransferase (EC 2.7.1.11), encoded by k141_250_911_6.
- ITP + Sedoheptulose7-phosphate => H+ + IDP + Sedoheptulose 1,7-bisphosphate in the cytosol. ITP:Sedoheptulose 7-phosphate 1-phosphotransferase (EC 2.7.1.11), encoded by k141_250_911_6.
- ATP + D-Tagatose 6-phosphate => H+ + ADP + D-Tagatose 1,6-biphosphate in the cytosol. ATP:D-tagatose-6-phosphate 1-phosphotransferase (EC 2.7.1.11), encoded by k141_250_911_6.
- CTP + D-Tagatose 6-phosphate => H+ + CDP + D-Tagatose 1,6-biphosphate in the cytosol. CTP:D-Tagatose 6-phosphate 1-phosphotransferase (EC 2.7.1.11), encoded by k141_250_911_6.
- UTP + D-Tagatose 6-phosphate => H+ + UDP + D-Tagatose 1,6-biphosphate in the cytosol. UTP:D-Tagatose 6-phosphate 1-phosphotransferase (EC 2.7.1.11), encoded by k141_250_911_6.
- ITP + D-Tagatose 6-phosphate => H+ + IDP + D-Tagatose 1,6-biphosphate in the cytosol. ITP:D-Tagatose 6-phosphate 1-phosphotransferase (EC 2.7.1.11), encoded by k141_250_911_6.
- CTP + 6-O-phosphonato-beta-D-fructofuranose => H+ + CDP + 1,6-di-O-phosphonato-beta-D-fructofuranose in the cytosol. CTP:D-fructose-6-phosphate 1-phosphotransferase (EC 2.7.1.11), encoded by k141_250_911_6.
- UTP + 6-O-phosphonato-beta-D-fructofuranose => H+ + UDP + 1,6-di-O-phosphonato-beta-D-fructofuranose in the cytosol. UTP:D-fructose-6-phosphate 1-phosphotransferase (EC 2.7.1.11), encoded by k141_250_911_6.
- ITP + 6-O-phosphonato-beta-D-fructofuranose => H+ + IDP + 1,6-di-O-phosphonato-beta-D-fructofuranose in the cytosol. ITP:D-fructose-6-phosphate 1-phosphotransferase (EC 2.7.1.11), encoded by k141_250_911_6.
- ATP + 6-O-phosphonato-beta-D-fructofuranose => H+ + ADP + 1,6-di-O-phosphonato-beta-D-fructofuranose in the cytosol. ATP:D-fructose-6-phosphate 1-phosphotransferase (EC 2.7.1.11), encoded by k141_250_911_6.

Genes: k141_250_911_6, k141_1232_360_1106, k141_375_2751_3794, k141_375_1253_327, k141_142_1045_5, k141_772_1885_371